N-acetylmuramate degradation in Chitinophaga barathri

Class: Amino-sugar metabolism. Proteins placed by automatic annotation (unreviewed entries).

Member: N-acetylmuramic acid 6-phosphate etherase (EC 4.2.1.126). Genes: murQ (EG028_04395, A0A3N4MEK9)
  N-acetyl-D-muramate 6-phosphate + H2O = N-acetyl-D-glucosamine 6-phosphate + (R)-lactate [RHEA:26410]
